# Aminoacyl-tRNA biosynthesis - Stenotrophomonas acidaminiphila
KEGG pathway sacz00970
Organism: Stenotrophomonas acidaminiphila (Prokaryotes > Bacteria > other Gammaproteobacteria > Stenotrophomonas)
Projected from a reference pathway through KEGG orthologs, so not all of it need apply to this organism.
Class: Genetic Information Processing > Translation

[Reactions]
L-Tyrosine => L-Tyrosyl-tRNA(Tyr). ATP + L-Tyrosine + tRNA(Tyr) <=> AMP + Diphosphate + L-Tyrosyl-tRNA(Tyr) (R02918, EC 6.1.1.1). Catalysed by tyrosyl-tRNA synthetase: AOT14_05780.
L-Alanine => L-Alanyl-tRNA. ATP + L-Alanine + tRNA(Ala) <=> AMP + Diphosphate + L-Alanyl-tRNA (R03038, EC 6.1.1.7). Catalysed by alanyl-tRNA synthetase: alaS (AOT14_23680).
L-Arginine => L-Arginyl-tRNA(Arg). ATP + L-Arginine + tRNA(Arg) <=> AMP + Diphosphate + L-Arginyl-tRNA(Arg) (R03646, EC 6.1.1.19). Catalysed by arginyl-tRNA synthetase: argS (AOT14_05600).
L-Asparagine => L-Asparaginyl-tRNA(Asn). ATP + L-Asparagine + tRNA(Asn) <=> AMP + Diphosphate + L-Asparaginyl-tRNA(Asn) (R03648, EC 6.1.1.22). Catalysed by asparaginyl-tRNA synthetase: asnC (AOT14_22730).
L-Cysteine => L-Cysteinyl-tRNA(Cys). ATP + L-Cysteine + tRNA(Cys) <=> AMP + Diphosphate + L-Cysteinyl-tRNA(Cys) (R03650, EC 6.1.1.16). Catalysed by cysteinyl-tRNA synthetase: cysS (AOT14_15950).
L-Glutamine => Glutaminyl-tRNA. ATP + L-Glutamine + tRNA(Gln) <=> AMP + Diphosphate + Glutaminyl-tRNA (R03652, EC 6.1.1.18). Catalysed by glutaminyl-tRNA synthetase: glnS_1 (AOT14_05020), glnS_2 (AOT14_29320).
Glycine => Glycyl-tRNA(Gly). ATP + Glycine + tRNA(Gly) <=> AMP + Diphosphate + Glycyl-tRNA(Gly) (R03654, EC 6.1.1.14). Catalysed by glycyl-tRNA synthetase alpha chain: glyQ (AOT14_36700); glycyl-tRNA synthetase beta chain: glyS (AOT14_36690).
L-Histidine => L-Histidyl-tRNA(His). ATP + L-Histidine + tRNA(His) <=> AMP + Diphosphate + L-Histidyl-tRNA(His) (R03655, EC 6.1.1.21). Catalysed by histidyl-tRNA synthetase: hisS (AOT14_20860).
L-Isoleucine => L-Isoleucyl-tRNA(Ile). ATP + L-Isoleucine + tRNA(Ile) <=> AMP + Diphosphate + L-Isoleucyl-tRNA(Ile) (R03656, EC 6.1.1.5). Catalysed by isoleucyl-tRNA synthetase: ileS (AOT14_12160).
L-Leucine => L-Leucyl-tRNA. ATP + L-Leucine + tRNA(Leu) <=> AMP + Diphosphate + L-Leucyl-tRNA (R03657, EC 6.1.1.4). Catalysed by leucyl-tRNA synthetase: leuS (AOT14_24210).
L-Lysine => L-Lysyl-tRNA. ATP + L-Lysine + tRNA(Lys) <=> AMP + Diphosphate + L-Lysyl-tRNA (R03658, EC 6.1.1.6). Catalysed by lysyl-tRNA synthetase, class II: lysS (AOT14_20330).
L-Methionine => L-Methionyl-tRNA. ATP + L-Methionine + tRNA(Met) <=> AMP + Diphosphate + L-Methionyl-tRNA (R03659, EC 6.1.1.10). Catalysed by methionyl-tRNA synthetase: metG (AOT14_24380).
L-Methionyl-tRNA + 10-Formyltetrahydrofolate <=> Tetrahydrofolate + N-Formylmethionyl-tRNA (R03940, EC 2.1.2.9). Catalysed by methionyl-tRNA formyltransferase: fmt (AOT14_01570).
L-Phenylalanine => L-Phenylalanyl-tRNA(Phe). ATP + L-Phenylalanine + tRNA(Phe) <=> AMP + Diphosphate + L-Phenylalanyl-tRNA(Phe) (R03660, EC 6.1.1.20). Catalysed by phenylalanyl-tRNA synthetase alpha chain: pheS (AOT14_14300); phenylalanyl-tRNA synthetase beta chain: pheT (AOT14_14310).
L-Proline => L-Prolyl-tRNA(Pro). ATP + L-Proline + tRNA(Pro) <=> AMP + Diphosphate + L-Prolyl-tRNA(Pro) (R03661, EC 6.1.1.15). Catalysed by prolyl-tRNA synthetase: proS (AOT14_30610).
L-Serine => L-Seryl-tRNA(Ser). ATP + L-Serine + tRNA(Ser) <=> AMP + Diphosphate + L-Seryl-tRNA(Ser) (R03662, EC 6.1.1.11). Catalysed by seryl-tRNA synthetase: serS (AOT14_22270).
L-Threonine => L-Threonyl-tRNA(Thr). ATP + L-Threonine + tRNA(Thr) <=> AMP + Diphosphate + L-Threonyl-tRNA(Thr) (R03663, EC 6.1.1.3). Catalysed by threonyl-tRNA synthetase: thrS (AOT14_14260).
L-Tryptophan => L-Tryptophanyl-tRNA(Trp). ATP + L-Tryptophan + tRNA(Trp) <=> AMP + Diphosphate + L-Tryptophanyl-tRNA(Trp) (R03664, EC 6.1.1.2). Catalysed by tryptophanyl-tRNA synthetase: AOT14_33470.
L-Aspartate => L-Aspartyl-tRNA(Asp). tRNA(Asp) + L-Aspartate + ATP <=> L-Aspartyl-tRNA(Asp) + Diphosphate + AMP (R05577, EC 6.1.1.12). Catalysed by aspartyl-tRNA synthetase: aspS (AOT14_11060).
L-Glutamate => L-Glutamyl-tRNA(Glu). tRNA(Glu) + L-Glutamate + ATP <=> L-Glutamyl-tRNA(Glu) + Diphosphate + AMP (R05578, EC 6.1.1.17). Catalysed by glutamyl-tRNA synthetase: gltX (AOT14_25440).
L-Serine => L-Seryl-tRNA(Sec). ATP + L-Serine + tRNA(Sec) <=> AMP + Diphosphate + L-Seryl-tRNA(Sec) (R08218, EC 6.1.1.11). Catalysed by seryl-tRNA synthetase: serS.

[Other genes on the map]
AOT14_17600: tRNA-Ala [K14218]
AOT14_17620: tRNA-Ala [K14218]
AOT14_00470: tRNA-Ala [K14218]
AOT14_05810: tRNA-Ala [K14218]
AOT14_03480: tRNA-Ala [K14218]
AOT14_15580: tRNA-Ala [K14218]
AOT14_22600: tRNA-Arg [K14219]
AOT14_04790: tRNA-Arg [K14219]
AOT14_09410: tRNA-Arg [K14219]
AOT14_20940: tRNA-Arg [K14219]
AOT14_22590: tRNA-Arg [K14219]
AOT14_14220: tRNA-Asn [K14220]
AOT14_24150: tRNA-Asn [K14220]
AOT14_09520: tRNA-Asp [K14221]
AOT14_09540: tRNA-Asp [K14221]
AOT14_09530: tRNA-Asp [K14221]
AOT14_15390: tRNA-Cys [K14222]
AOT14_08290: tRNA-Gln [K14223]
AOT14_31520: tRNA-Gln [K14223]
AOT14_31530: tRNA-Gln [K14223]
AOT14_22470: tRNA-Glu [K14224]
AOT14_17590: tRNA-Glu [K14224]
AOT14_17610: tRNA-Glu [K14224]
AOT14_15370: tRNA-Gly [K14225]
AOT14_15380: tRNA-Gly [K14225]
AOT14_27670: tRNA-Gly [K14225]
AOT14_08380: tRNA-Gly [K14225]
AOT14_09420: tRNA-His [K14226]
AOT14_00480: tRNA-Ile [K14227]
AOT14_05820: tRNA-Ile [K14227]
AOT14_03490: tRNA-Ile [K14227]
AOT14_09450: tRNA-Leu [K14228]
AOT14_14400: tRNA-Leu [K14228]
AOT14_17570: tRNA-Leu [K14228]
AOT14_24610: tRNA-Ser [K14228]
AOT14_24630: tRNA-Ser [K14228]
AOT14_24620: tRNA-Ser [K14228]
AOT14_15040: tRNA-Leu [K14228]
AOT14_09430: tRNA-Lys [K14229]
AOT14_09440: tRNA-Lys [K14229]
AOT14_11260: tRNA-Lys [K14229]
AOT14_15190: tRNA-Met [K14230]
AOT14_01720: tRNA-Met [K14230]
AOT14_31510: tRNA-Met [K14230]
AOT14_15540: tRNA-Phe [K14231]
AOT14_09400: tRNA-Pro [K14232]
AOT14_16090: tRNA-Pro [K14232]
AOT14_16100: tRNA-Pro [K14232]
AOT14_14340: tRNA-Pro [K14232]
AOT14_23660: tRNA-Ser [K14233]
AOT14_10100: tRNA-Ser [K14233]
AOT14_09630: tRNA-Ser [K14233]
AOT14_22250: tRNA-Ser [K14233]
AOT14_08390: tRNA-Thr [K14234]
AOT14_34280: tRNA-Thr [K14234]
AOT14_12190: tRNA-Thr [K14234]
AOT14_08410: tRNA-Trp [K14235]
AOT14_08370: tRNA-Tyr [K14236]
AOT14_14250: tRNA-Val [K14237]
AOT14_10360: tRNA-Val [K14237]
AOT14_09510: tRNA-Val [K14237]
